Response to Drought

Organism: Prunus persica
Source: Plant Reactome R-PPE-9623744

Inferred computationally, by protein orthology, from the curated rice pathway; names of forms and residue numbers follow that pathway's proteins.

Part of: Responses to stimuli: abiotic stimuli and stresses
Contains the pathways:
- HSFA7/ HSFA6B-regulatory network-induced by drought and ABA.
- Abscisic acid (ABA) mediated signaling

Participating genes (sub-pathways included) (10): LOC109950688, LOC18766695, LOC18769347, LOC18771406, LOC18772600, LOC18777477, LOC18778980, LOC18782125, LOC18785365, LOC18791709